Gut microbiome atlas model msp_1037: Cyanoamino acid metabolism
Organism: unclassified Clostridiales 2 (metagenomic species pangenome msp_1037)
8 reactions.
The model file names no subsystems; reactions are grouped by the subsystem or pathway that their identifiers have in BiGG, VMH, KEGG or MetaCyc, so a group may be only a fragment of its pathway.

- H2O + Formamide => NH3 + Formate in the cytosol. Formamide amidohydrolase (EC 3.5.1.49), no gene assigned.
- L-Asparagine => H2O + L-3-Cyanoalanine in the cytosol. L-Asparagine hydro-lyase (EC 4.2.1.65), no gene assigned.
- 2 H2O + L-3-Cyanoalanine <=> NH3 + L-Aspartate in the cytosol. 3-Cyano-L-alanine aminohydrolase (EC 3.5.5.4), no gene assigned.
- NH3 + L-Glutamate => 2 H2O + H+ + 4-Amino-4-cyanobutanoic acid in the cytosol. gamma-Amino-gamma-cyanobutanoate aminohydrolase (EC 3.5.5.1), no gene assigned.
- H2O + (R)-Amygdalin => D-Glucose + (R)-Prunasin in the cytosol. amygdalin beta-glucosidase (EC 3.2.1.117), no gene assigned.
- H2O + (R)-Prunasin => D-Glucose + Mandelonitrile in the cytosol. (R)-Prunasin beta-D-glucohydrolase (EC 3.2.1.118), no gene assigned.
- NH3 + Alanine => 2 H2O + H+ + alpha-Aminopropiononitrile in the cytosol. alpha-Aminopropiononitrile aminohydrolase (EC 3.5.5.1), no gene assigned.
- NH3 + L-Alanine => 2 H2O + H+ + alpha-Aminopropiononitrile in the cytosol. nitrilase (EC 3.5.5.1), no gene assigned.